ABC transporters - Dactylosporangium sp. AC04546
KEGG pathway dact02010
Organism: Dactylosporangium sp. AC04546 (Prokaryotes > Bacteria > Actinomycetota > Dactylosporangium)
Derived from the reference map by orthology, which does not show that the pathway is active here.
Only part of this genome's gene assignments is listed here.
Class: Environmental Information Processing > Membrane transport

## Interactions and regulation (reference wiring, genes placed by orthology)
  Sulfate/Thiosulfate is linked to cysT (relation type not given).
  Orthophosphate is linked to the complex of pstA + pstC (relation type not given).
  Oleandomycin is linked to KZZ52_52080 [oleC5] (relation type not given).
  Spermidine/Putrescine is linked to KZZ52_55250 [potD] (relation type not given).
  Fe3+ is linked to KZZ52_17805 [afuB]/KZZ52_26885 [afuB] (relation type not given).
  Molybdate is linked to modA (relation type not given).
  Maltose/Maltodextrin is linked to KZZ52_31455 [msmX] (relation type not given).
  Galactose oligosaccharide/Cyclomaltodextrin/Maltodextrin is linked to KZZ52_31455 [msmX] (relation type not given).
  L-Valine/L-Leucine/L-Isoleucine is linked to the complex of KZZ52_23655 [livF] group (KZZ52_23655 [livF], KZZ52_24645 [livF], KZZ52_27485 [livF], KZZ52_47275 [livF]) + KZZ52_18295 [livG] + KZZ52_48405 [livM] + KZZ52_10165 [livK] group (KZZ52_10165 [livK], KZZ52_16580 [livK], KZZ52_18270 [livK], KZZ52_34100 [livK], KZZ52_34835 [livK], KZZ52_43555 [livK], KZZ52_47260 [livK], KZZ52_59405 [livK]) (relation type not given).
  Melibiose/Raffinose/Isomaltotriose is linked to the complex of KZZ52_31455 [msmX] + KZZ52_39980 [msmG] (relation type not given).
  Mannitol/D-Sorbitol is linked to KZZ52_31455 [msmX] (relation type not given).
  Urea is linked to the complex of urtD + urtC + urtB (relation type not given).
  Sucrose/Maltose/alpha,alpha-Trehalose is linked to the complex of KZZ52_31455 [msmX] + KZZ52_18630 [aglF] (relation type not given).
  Aldotetraouronic acid is linked to KZZ52_39930 [lplA] (relation type not given).
  Oligopeptide is linked to KZZ52_02935 [oppD]/KZZ52_16005 [oppD] (relation type not given).
  N-Acetyl-D-glucosamine is linked to the complex of KZZ52_09945 [ngcF] + ngcE (relation type not given).
  Glutathione is linked to KZZ52_55135 [gsiB] (relation type not given).
  Cellobiose is linked to KZZ52_31455 [msmX] (relation type not given).
  alpha-1,5-L-Arabinobiose/alpha-1,5-L-Arabinotriose/alpha-1,5-L-Arabinotetraose is linked to KZZ52_31455 [msmX] (relation type not given).
  Chitobiose is linked to KZZ52_31455 [msmX] (relation type not given).
  Xylobiose is linked to KZZ52_47195 [bxlF] (relation type not given).
  Coelichelin/Fe-enterobactin is linked to the complex of KZZ52_30840 [fepD] + KZZ52_27210 [fepG] (relation type not given).
  D-Glucose/D-Mannose is linked to KZZ52_31455 [msmX] (relation type not given).
  Adenosine/Inosine/Uridine is linked to KZZ52_04770 [nupB] (relation type not given).
  AI-2/D-Ribose/D-Xylose is linked to the complex of KZZ52_24025 [rbsC] group (KZZ52_24025 [rbsC], KZZ52_34165 [rbsC], KZZ52_34175 [rbsC], KZZ52_36035 [rbsC], KZZ52_42360 [rbsC]) + KZZ52_36030 [rbsB]/KZZ52_42235 [rbsB] (relation type not given).
  D-Galactofuranose is linked to KZZ52_51970 [ytfT] (relation type not given).
  Cobalt ion is linked to cbiQ (relation type not given).
  Nickel is linked to cbiQ (relation type not given).
  Biotin is linked to KZZ52_35040 [bioY] (relation type not given).
  D-Rhamnose is linked to rhaS (relation type not given).
  Biotin is linked to KZZ52_35040 [bioY] (relation type not given).

## Genes
  KZZ52_18295: branched-chain amino acid ABC transporter ATP-binding protein/permease [K01995]
  KZZ52_23655: ABC transporter ATP-binding protein [K01996]
  KZZ52_24645: ATP-binding cassette domain-containing protein [K01996]
  KZZ52_27485: ABC transporter ATP-binding protein [K01996]
  KZZ52_47275: ABC transporter ATP-binding protein [K01996]
  KZZ52_48405: branched-chain amino acid ABC transporter permease [K01998]
  KZZ52_10165: ABC transporter substrate-binding protein [K01999]
  KZZ52_16580: ABC transporter substrate-binding protein [K01999]
  KZZ52_18270: ABC transporter substrate-binding protein [K01999]
  KZZ52_34100: ABC transporter substrate-binding protein [K01999]
  KZZ52_34835: ABC transporter substrate-binding protein [K01999]
  KZZ52_43555: ABC transporter substrate-binding protein [K01999]
  KZZ52_47260: amino acid ABC transporter substrate-binding protein [K01999]
  KZZ52_59405: ABC transporter substrate-binding protein [K01999]
  cbiQ (KZZ52_10205): cobalt/nickel transport system permease protein [K02008]
  KZZ52_17805: iron ABC transporter permease [K02011]
  KZZ52_26885: iron ABC transporter permease [K02011]
  modA (KZZ52_37435): molybdate transport system substrate-binding protein [K02020]
  pstC (KZZ52_03570): phosphate transport system permease protein [K02037]
  pstC (KZZ52_06355): phosphate transport system permease protein [K02037]
  pstA (KZZ52_03575): phosphate transport system permease protein [K02038]
  pstA (KZZ52_06360): phosphate transport system permease protein [K02038]
  cysT (KZZ52_22615): sulfate/thiosulfate transport system permease protein [K02046]
  KZZ52_35040: biotin transporter BioY [K03523]
  ftsX (KZZ52_54970): cell division transport system permease protein [K09811]
  ftsE (KZZ52_54975): cell division transport system ATP-binding protein [K09812]
  KZZ52_31455: ABC transporter ATP-binding protein [K10112; EC 7.5.2.-]
  KZZ52_39980: carbohydrate ABC transporter permease [K10119]
  ngcE (KZZ52_06245): N-acetylglucosamine transport system substrate-binding protein [K10200]
  ngcE (KZZ52_09940): N-acetylglucosamine transport system substrate-binding protein [K10200]
  ngcE (KZZ52_30805): N-acetylglucosamine transport system substrate-binding protein [K10200]
  KZZ52_09945: sugar ABC transporter permease [K10201]
  KZZ52_18630: sugar ABC transporter permease [K10233]
  KZZ52_36030: substrate-binding domain-containing protein [K10439]
  KZZ52_42235: sugar ABC transporter substrate-binding protein [K10439]
  KZZ52_24025: ABC transporter permease [K10440]
  KZZ52_34165: ABC transporter permease [K10440]
  KZZ52_34175: ABC transporter permease [K10440]
  KZZ52_36035: ABC transporter permease [K10440]
  KZZ52_42360: ABC transporter permease [K10440]
  chvE (KZZ52_38345): putative multiple sugar transport system substrate-binding protein [K10546]
  mmsB (KZZ52_38335): putative multiple sugar transport system permease protein [K10547]
  mmsA (KZZ52_38340): putative multiple sugar transport system ATP-binding protein [K10548; EC 7.5.2.-]
  rhaS (KZZ52_49685): rhamnose transport system substrate-binding protein [K10559]
  KZZ52_55250: spermidine/putrescine ABC transporter substrate-binding protein [K11069]
  urtB (KZZ52_42145): urea transport system permease protein [K11960]
  urtC (KZZ52_42150): urea transport system permease protein [K11961]
  urtD (KZZ52_42155): urea transport system ATP-binding protein [K11962]
  KZZ52_55135: ABC transporter family substrate-binding protein [K13889]
  KZZ52_02935: ABC transporter ATP-binding protein [K15583]
  KZZ52_16005: ABC transporter ATP-binding protein [K15583]
  cydD (KZZ52_08875): ATP-binding cassette, subfamily C, bacterial CydD [K16013]
  cydD (KZZ52_40100): ATP-binding cassette, subfamily C, bacterial CydD [K16013]
  KZZ52_39930: extracellular solute-binding protein [K17318]
  KZZ52_47195: sugar ABC transporter permease [K17327]
  KZZ52_52080: ABC transporter permease [K18233]
  KZZ52_30840: iron chelate uptake ABC transporter family permease subunit [K23186]
  KZZ52_27210: iron chelate uptake ABC transporter family permease subunit [K23187]
  KZZ52_51970: ABC transporter permease [K23509]
  KZZ52_04770: ABC transporter permease [K23535]
